Pathway: D-Amino acid metabolism - Brevundimonas vesicularis
KEGG pathway bvc00470
Organism: Brevundimonas vesicularis (Prokaryotes > Bacteria > Alphaproteobacteria > Brevundimonas)
Derived from the reference map by orthology, which does not show that the pathway is active here.
Class: Metabolism > Metabolism of other amino acids

Reactions
D-Ornithine <=> 5-Amino-2-oxopentanoic acid. D-Ornithine + 2-Oxo acid <=> 5-Amino-2-oxopentanoic acid + D-Amino acid (R02459, EC 2.6.1.21). Catalysed by D-alanine transaminase: CEP68_16110.
D-Arginine <=> 5-Guanidino-2-oxopentanoate. D-Arginine + 2-Oxo acid <=> 5-Guanidino-2-oxopentanoate + D-Amino acid (R02924, EC 2.6.1.21). Catalysed by D-alanine transaminase: CEP68_16110.
L-Alanine <=> D-Alanine (R00401, EC 5.1.1.1). Catalysed by alanine racemase: alr (CEP68_01455).
D-Alanine <=> Pyruvate. D-Alanine + 2-Oxoglutarate <=> Pyruvate + D-Glutamate (R01148, EC 2.6.1.21). Catalysed by D-alanine transaminase: CEP68_16110.
D-Alanine => D-Alanyl-D-alanine. ATP + 2 D-Alanine <=> ADP + Orthophosphate + D-Alanyl-D-alanine (R01150, EC 6.3.2.4). Catalysed by D-alanine-D-alanine ligase: CEP68_03445.
D-Alanine <=> Pyruvate. D-Amino acid + Pyruvate <=> 2-Oxo acid + D-Alanine (R01344, EC 2.6.1.21). Catalysed by D-alanine transaminase: CEP68_16110.
L-Aspartate <=> D-Aspartate (R00491, EC 5.1.1.13). Catalysed by aspartate racemase: CEP68_11020.
D-Glutamine => D-Glutamate. D-Glutamine + H2O <=> D-Glutamate + Ammonia (R01579, EC 3.5.1.2). Catalysed by phosphoribosylformylglycinamidine synthase subunit PurQ / glutaminase: CEP68_03885.
D-Glutamate => UDP-N-acetylmuramoyl-L-alanyl-D-glutamate. ATP + UDP-N-acetylmuramoyl-L-alanine + D-Glutamate <=> ADP + Orthophosphate + UDP-N-acetylmuramoyl-L-alanyl-D-glutamate (R02783, EC 6.3.2.9). Catalysed by UDP-N-acetylmuramoylalanine--D-glutamate ligase: CEP68_03575.
L-Glutamate <=> D-Glutamate (R00260, EC 5.1.1.3). Catalysed by glutamate racemase: CEP68_06680.
D-Phenylalanine => Phenylpyruvate. D-Phenylalanine + H2O + Quinone <=> Phenylpyruvate + Ammonia + Hydroquinone (R01374, EC 1.4.5.1). Catalysed by D-amino-acid dehydrogenase: CEP68_13850.
D-Phenylalanine <=> Phenylpyruvate. D-Phenylalanine + 2-Oxoglutarate <=> Phenylpyruvate + D-Glutamate (R01582, EC 2.6.1.21). Catalysed by D-alanine transaminase: CEP68_16110.
LL-2,6-Diaminoheptanedioate <=> meso-2,6-Diaminoheptanedioate (R02735, EC 5.1.1.7). Catalysed by diaminopimelate epimerase: CEP68_08060.
meso-2,6-Diaminoheptanedioate => L-Lysine. meso-2,6-Diaminoheptanedioate <=> L-Lysine + CO2 (R00451, EC 4.1.1.20). Catalysed by diaminopimelate decarboxylase: lysA (CEP68_06695).
D-Lysine => 6-Amino-2-oxohexanoate. D-Lysine + 2-Oxo acid <=> 6-Amino-2-oxohexanoate + D-Amino acid (R02851, EC 2.6.1.21). Catalysed by D-alanine transaminase: CEP68_16110.
